Organism: Roseospira goensis. Proteins placed by automatic annotation (unreviewed entries).

Sub-pathway: S-adenosylmethioninamine from S-adenosyl-L-methionine
Step 1 of 1: adenosylmethionine decarboxylase (EC 4.1.1.50). Genes: speH (GGD88_000229, A0A7W6WJH9), speH (GGD88_001004, A0A7W6WKC4)
  S-adenosyl-L-methionine + H(+) = S-adenosyl 3-(methylsulfanyl)propylamine + CO2 [RHEA:15981]

Pathway: S-adenosylmethioninamine biosynthesis (amine and polyamine biosynthesis) in Roseospira goensis.
